Propanoate degradation in Limnospira maxima CS-328

Class: Organic acid metabolism. Proteins placed by automatic annotation (unreviewed entries).

Member: aconitate hydratase (EC 4.2.1.3); 2-methylisocitrate dehydratase (EC 4.2.1.99). Genes: AmaxDRAFT_4130 (B5W5T1)
  citrate = D-threo-isocitrate [RHEA:10336]
  (2S,3R)-3-hydroxybutane-1,2,3-tricarboxylate = 2-methyl-cis-aconitate + H2O [RHEA:17941]
